Organism: Legionella santicrucis. Proteins placed by automatic annotation (unreviewed entries).

Sub-pathway: CoA from (R)-pantothenate
Step 1 of 5: pantothenate kinase (EC 2.7.1.33). Genes: coaX (Lsan_0196, A0A0W0ZL31)
  (R)-pantothenate + ATP = (R)-4'-phosphopantothenate + ADP + H(+) [RHEA:16373]
Step 3 of 5: phosphopantothenoylcysteine decarboxylase (EC 4.1.1.36); phosphopantothenate--cysteine ligase (CTP) (EC 6.3.2.5). Genes: dfp (Lsan_1232, A0A0W0Z3T4)
  N-[(R)-4-phosphopantothenoyl]-L-cysteine + H(+) = (R)-4'-phosphopantetheine + CO2 [RHEA:16793]
  (R)-4'-phosphopantothenate + L-cysteine + CTP = N-[(R)-4-phosphopantothenoyl]-L-cysteine + CMP + diphosphate + H(+) [RHEA:19397]
Step 4 of 5: pantetheine-phosphate adenylyltransferase (EC 2.7.7.3). Genes: coaD (Lsan_0543, A0A0W0ZCT3)
  (R)-4'-phosphopantetheine + ATP + H(+) = 3'-dephospho-CoA + diphosphate [RHEA:19801]
Step 5 of 5: dephospho-CoA kinase (EC 2.7.1.24). Genes: coaE (Lsan_3540, A0A0W0Y8H6)
  3'-dephospho-CoA + ATP = ADP + CoA + H(+) [RHEA:18245]

Pathway: coenzyme A biosynthesis (cofactor biosynthesis) in Legionella santicrucis.
